L-methionine biosynthesis via de novo pathway in Umbelopsis vinacea

Class: Amino-acid biosynthesis. Proteins placed by automatic annotation (unreviewed entries).

Sub-pathway: L-homoserine from L-aspartate
Step 3 of 3: homoserine dehydrogenase (EC 1.1.1.3). Genes: INT44_000621 (A0A8H7Q8Q0)
  L-homoserine + NADP(+) = L-aspartate 4-semialdehyde + NADPH + H(+) [RHEA:15761]

Not placed at a step:
Other members. Genes: INT44_005025 (A0A8H7Q8X3), INT44_006903 (A0A8H7UCL7)
